Xk
Organism: Mus musculus (translated from human by orthology)
Evidence: text mining, prediction, high-throughput screens or automatic expansion of pathway diagrams; not curated as such by hand
Identifier: Q9QXY7
Protein name: Endoplasmic reticulum membrane adapter protein XK

Text-mined or predicted regulation:
Egf (Pro-epidermal growth factor) acts on Xk [BEL-Large-Corpus; PMID 17081983]
Prkacb (cAMP-dependent protein kinase catalytic subunit beta) acts on Xk [NetworKIN; PMID 17570479]
Transcription factors without a cited paper, each regulates transcription of Xk: Ctcf, E2f1, Stat1, Tfap2c [PAZAR, DoRothEA confidence D]; E2f6 [ENCODE-proximal]; Myc [RegNetwork, TRED, DoRothEA confidence D]
Phosphorylation at Ser63 by Egf [BEL-Large-Corpus; PMID 17081983]; Prkacb [KEA; PMID 17570479]